AMP biosynthesis via de novo pathway in Agromyces binzhouensis

Class: Purine metabolism. Proteins placed by automatic annotation (unreviewed entries).

Sub-pathway: AMP from IMP
Step 1 of 2: adenylosuccinate synthase (EC 6.3.4.4). Genes: purA (ESO86_15285, A0A4V1QR60)
  IMP + L-aspartate + GTP = N(6)-(1,2-dicarboxyethyl)-AMP + GDP + phosphate + 2 H(+) [RHEA:15753]
